MapMan bin: Photosynthesis > photophosphorylation > photosystem I > assembly and maintenance > assembly factor (YCF4)
Species: Allium sativum
Database: MapMan bin assignment (PLAZA 5.0)
Identifier: 1.1.4.3.4
Parent bin: Photosynthesis > photophosphorylation > photosystem I > assembly and maintenance

Genes assigned to this bin (5):
Asa1G04504, Asa4G00081, Asa5G04826, Asa0G03566, Asa2G00760
